EMBL GEMs Clostridium arbusti SL206: Central Metabolism
Organism: Clostridium arbusti SL206
5 reactions and 8 genes.
The model file names no subsystems; reactions are grouped by the subsystem or pathway that their identifiers have in BiGG, VMH, KEGG or MetaCyc, so a group may be only a fragment of its pathway.

- Myo-Inositol + NAD+ => H+ + NADH + 2-Inosose in the cytosol. Inositol 2-dehydrogenase (EC 1.1.1.18), encoded by WP_010234421.1 or WP_010236875.1 or WP_010237365.1.
- Acetoacetate + Succinyl-CoA => Acetoacetyl-CoA + Succinate in the cytosol. 3-oxoacid CoA-transferase (Succinyl-CoA: acetoacetate) (EC 2.8.3.5), encoded by WP_010236379.1 or WP_010236488.1 or WP_010238791.1.
- Gamma-hydroxybutyrate + Succinyl-CoA <=> Succinate + 4-Hydroxybutanoyl-CoA in the cytosol. 3-oxoacid CoA-transferase (Succinyl-CoA: 4-hydroxybutanoate), encoded by WP_010236488.1 or WP_010238791.1.
- ATP + Phosphate + Pyruvate => AMP + H+ + Phosphoenolpyruvate + Diphosphate in the cytosol. Pyruvate,phosphate dikinase. (EC 2.7.9.1), encoded by WP_010240193.1.
- Vinylacetyl-CoA <=> Crotonoyl-CoA in the cytosol. Vinylacetyl-CoA Delta-isomerase (EC 5.3.3.3), encoded by WP_010236486.1.

Genes: WP_010234421.1, WP_010236875.1, WP_010237365.1, WP_010236379.1, WP_010236488.1, WP_010238791.1, WP_010240193.1, WP_010236486.1